Corynebacterium-Pseudopelargi (paromita98/RECONSTRUCTION-OF-GENOME-SCALE-METABOLIC-MODEL): adenosylcobinamide-GDP biosynthesis from cobyrinate a,c-diamide
Organism: Corynebacterium pseudopelargi
8 reactions and 3 genes.

1. ATP:cob(I)yrinic acid-a,c-diamide Cobeta-adenosyltransferase (rxn03535_c0), EC 2.5.1.17
   ATP + Cob(I)yrinate diamide <=> Triphosphate + Adenosyl cobyrinate diamide  (cytosol)
   Genes: NZ_CP033898_1_446611_446048

2. ATP:cobinamide Cobeta-adenosyltransferase (rxn05029_c0), EC 2.5.1.17
   ATP + Cobinamide <=> Triphosphate + Adenosyl cobinamide  (cytosol)
   Genes: NZ_CP033898_1_446611_446048

3. ATP:cob(I)alamin Co-beta-adenosyltransferase (rxn08194_c0), EC 2.5.1.17
   ATP + Cbl <=> Triphosphate + Calomide  (cytosol)
   Genes: NZ_CP033898_1_446611_446048

4. adenosylcobyric acid synthase (glutamine-hydrolysing) (rxn03540_c0), EC 6.3.5.10
   4 H2O + 4 ATP + 4 L-Glutamine + Adenosyl cobyrinate diamide => 4 Phosphate + 4 H+ + 4 ADP + 4 L-Glutamate + Adenosylcobyric acid  (cytosol)
   Genes: NZ_CP033898_1_931822_933252

5. adenosylcobyric acid:(R)-1-aminopropan-2-yl phosphate ligase (rxn04384_c0), EC 6.3.1.10
   ATP + Adenosylcobyric acid + (R)-1-Aminopropan-2-yl phosphate => Phosphate + H+ + ADP + Adenosyl cobinamide phosphate  (cytosol)
   Genes: NZ_CP033898_1_722235_722999
   KEGG R06529; MetaNetX MNXR95439

6. Adenosyl cobinamide phosphate guanyltransferase (rxn03537_c0), EC 2.7.7.62
   GTP + Adenosyl cobinamide phosphate <=> PPi + Adenosylcobinamide-GDP  (cytosol)
   KEGG R05222; MetaNetX MNXR95216

7. adenosylcobyric acid:(R)-1-aminopropan-2-ol ligase (ADP-forming) (rxn05054_c0), EC 6.3.1.10
   ATP + Adenosylcobyric acid + 1-Aminopropan-2-ol => Phosphate + H+ + ADP + Adenosyl cobinamide  (cytosol)
   Genes: NZ_CP033898_1_722235_722999
   KEGG R07302; MetaNetX MNXR95438

8. cob(I)alamin adenosyltransferase (rxn10091_c0), EC 2.5.1.17
   H2O + ATP + Cbl => PPi + Phosphate + H+ + Calomide  (cytosol)
   Genes: NZ_CP033898_1_446611_446048

Genes: NZ_CP033898_1_446611_446048, NZ_CP033898_1_931822_933252, NZ_CP033898_1_722235_722999